A KEGG organism pathway
Organism: Adelges cooleyi (spruce gall adelgid) (Eukaryotes > Animals > Insects > other Insecta)
The steps and any description are KEGG's general ones. This genome's genes are matched to them by orthology.

Interactions and regulation (reference wiring, genes placed by orthology):
  mio group (mio, Nup44A, Wdr24, Wdr59, Sec13, 126839800 [SEC13]) inhibits Iml1/Nprl2/Nprl3.
  Iml1/Nprl2/Nprl3 inhibits 126839802 [RRAGA_B].
  126839802 [RRAGA_B] binds RagC-D.
  AMP activates AMPKalpha.
  AMPKalpha activates Tsc1/gig by phosphorylation.
  AMPKalpha inhibits Tor by phosphorylation.
  Tsc1/gig inhibits 126835833 [RHEB].
  126835833 [RHEB] activates Tor.
  Tor binds Lst8, raptor and Tti1.
  Tor activates Lpin and 126842793 [RPS6KB] by phosphorylation.
  Tor inhibits Atg1 by phosphorylation.
  126842793 [RPS6KB] activates eIF4B and RpS6 by phosphorylation.
  The complex of 126838518 [STK11] + Stlk + Mo25 activates AMPKalpha by phosphorylation.
  126834960 [SLC38A9] activates Lamtor2 group (Lamtor2, Lamtor3, Lamtor4, 126841971 [LAMTOR1], 126846593 [LAMTOR5]).
  Lamtor2 group activates the complex of 126839802 [RRAGA_B] + RagC-D.
  The complex of 126839802 [RRAGA_B] + RagC-D activates Tor.
  Vha55 group (Vha55, Vha44, Vha14-1, Vha13, 126846906 [ATPeV1D], 126843017 [ATPeV1E], 126845471 [ATPeV1E], 126835082 [ATPeV1H], 126835369 [ATPeV1H], 126837446 [ATPeV1H], 126841560 [ATPeV1H], 126842259 [ATPeV1H]) activates Lamtor2 group.
  Skp2 inhibits 126839802 [RRAGA_B] by ubiquitination.
  wg group (wg, Wnt2, 126841979 [WNT11], 126836517 [WNT16]) activates the complex of 126836404 [FZD1_7]/126838701 [FZD5_8] + arr.
  The complex of 126836404 [FZD1_7]/126838701 [FZD5_8] + arr activates dsh.
  dsh inhibits 126834155 [GSK3B].
  126834155 [GSK3B] activates Tsc1/gig by phosphorylation.
  126836404 [FZD1_7]/126838701 [FZD5_8] binds arr.
  Pten inhibits Phosphatidylinositol-3,4,5-trisphosphate by phosphorylation.
  Phosphatidylinositol-3,4,5-trisphosphate activates Pdk1.
  Pdk1 activates Akt by phosphorylation.
  Akt inhibits Tsc1/gig by phosphorylation.
  126840270 [INSR]/126845544 [INSR] activates drk.
  drk activates 126835820 [SOS].
  126835820 [SOS] activates 126845728 [KRAS].
  126845728 [KRAS] activates 126844697 [BRAF].
  126844697 [BRAF] activates Dsor1 by phosphorylation.
  Dsor1 activates 126833651 [ERK]/126844068 [ERK] by phosphorylation.
  126833651 [ERK]/126844068 [ERK] activates S6kII by phosphorylation.
  126833651 [ERK]/126844068 [ERK] inhibits Tsc1/gig by phosphorylation.
  S6kII inhibits Tsc1/gig by phosphorylation.
  Pi3K92E/126838240 [PIK3R1_2_3] activates Phosphatidylinositol-3,4,5-trisphosphate.
  Pi3K92E/126838240 [PIK3R1_2_3] activates Tor by phosphorylation.
  Tor binds rictor.
  Tor activates Rho1/126836588 [RHOA] and Pkc53E by phosphorylation.

Genes:
  Wnt2 (126846109): wingless-type MMTV integration site family, member 7 [K00572]
  Pi3K92E (126840889): phosphatidylinositol 4,5-bisphosphate 3-kinase catalytic subunit delta isoform [K00922; EC 2.7.1.153]
  Pten (126838585): phosphatidylinositol 3,4,5-trisphosphate 3-phosphatase and dual-specificity protein phosphatase PTEN isoform X1 [K01110; EC 3.1.3.16, 3.1.3.48, 3.1.3.67]
  126841979: wingless-type MMTV integration site family, member 11 [K01384]
  126836517: wingless-type MMTV integration site family, member 16 [K01558]
  126835082: V-type proton ATPase subunit H-like [K02144]
  126835369: V-type proton ATPase subunit H-like isoform X1 [K02144]
  126837446: V-type proton ATPase subunit H-like [K02144]
  126841560: V-type proton ATPase subunit H-like isoform X1 [K02144]
  126842259: V-type proton ATPase subunit H-like [K02144]
  Vha55 (126839188): V-type proton ATPase subunit B [K02147]
  Vha44 (126840265): V-type H+-transporting ATPase subunit C [K02148]
  126846906: V-type H+-transporting ATPase subunit D [K02149]
  126843017: uncharacterized protein LOC126843017 [K02150]
  126845471: V-type proton ATPase subunit E-like [K02150]
  Vha14-1 (126841152): V-type H+-transporting ATPase subunit F [K02151]
  Vha13 (126836657): V-type H+-transporting ATPase subunit G [K02152]
  dsh (126846405): segment polarity protein dishevelled [K02353]
  126838701: frizzled 5/8 [K02375]
  126836404: frizzled 1/7 [K02432]
  126838240: phosphatidylinositol 3-kinase regulatory subunit gamma isoform X1 [K02649]
  Pkc53E (126843115): calcium-dependent protein kinase C isoform X1 [K02677; EC 2.7.11.13]
  RpS6 (126838601): small subunit ribosomal protein S6e [K02991]
  arr (126837087): low-density lipoprotein receptor-related protein 6 [K03068]
  126834155: glycogen synthase kinase-3-like isoform X1 [K03083; EC 2.7.11.26]
  126835820: son of sevenless [K03099]
  wg (126844636): wingless-type MMTV integration site family, member 1 [K03209]
  eIF4B (126834996): translation initiation factor 4B [K03258]
  Skp2 (126842637): F-box and leucine-rich repeat protein 1 (S-phase kinase-associated protein 2) [K03875]
  drk (126834202): growth factor receptor-bound protein 2 [K04364]
  126844697: raf homolog serine/threonine-protein kinase Raf [K04365; EC 2.7.11.1]
  Dsor1 (126837924): dual specificity mitogen-activated protein kinase kinase dSOR1 isoform X1 [K04368; EC 2.7.12.2]
  Lamtor3 (126846681): ragulator complex protein LAMTOR3 [K04370]
  126833651: mitogen-activated protein kinase 1-like [K04371; EC 2.7.11.24]
  126844068: mitogen-activated protein kinase 1-like [K04371; EC 2.7.11.24]
  S6kII (126847162): ribosomal protein S6 kinase 2 beta isoform X1 [K04373; EC 2.7.11.1]
  Akt (126846323): RAC serine/threonine-protein kinase [K04456; EC 2.7.11.1]
  Rho1 (126835724): ras-like GTP-binding protein Rho1 isoform X1 [K04513]
  126836588: ras-like GTP-binding protein rhoA [K04513]
  126840270: insulin-like peptide receptor [K04527; EC 2.7.10.1]
  126845544: insulin-like receptor [K04527; EC 2.7.10.1]
  126842793: ribosomal protein S6 kinase beta-2-like isoform X1 [K04688; EC 2.7.11.1]
  Pdk1 (126847387): 3-phosphoinositide-dependent protein kinase 1 isoform X1 [K06276; EC 2.7.11.1]
  AMPKalpha (126836245): 5'-AMP-activated protein kinase catalytic subunit alpha-2 [K07198; EC 2.7.11.31]
  Tor (126834734): serine/threonine-protein kinase mTOR [K07203; EC 2.7.11.1]
  raptor (126835007): regulatory-associated protein of mTOR [K07204]
  Tsc1 (126838679): tuberous sclerosis 1 [K07206]
  gig (126848018): tuberous sclerosis 2 [K07207]
  126835833: GTP-binding protein Rheb homolog [K07208]
  126838518: serine/threonine-protein kinase STK11-like isoform X1 [K07298; EC 2.7.11.1]
  126845728: GTPase HRas [K07827]
  Lst8 (126843014): target of rapamycin complex subunit lst8 [K08266]
  rictor (126842766): rapamycin-insensitive companion of mTOR [K08267]
  Atg1 (126840187): serine/threonine-protein kinase ULK1 [K08269; EC 2.7.11.1]
  Stlk (126835537): STE20-related kinase adapter protein alpha [K08271]
  Mo25 (126836876): calcium binding protein 39 [K08272]
  gb (126847372): Y+L amino acid transporter 2 isoform X1 [K13780]
  126839800: protein SEC13 homolog [K14004]
  Sec13 (126841846): protein SEC13 homolog [K14004]
  Nup44A (126832889): nucleoporin SEH1 [K14299]
  126834960: sodium-coupled neutral amino acid transporter 9-like isoform X1 [K14995]
  Lpin (126835664): phosphatidate phosphatase LPIN3 isoform X1 [K15728; EC 3.1.3.4]
  126839802: ras-related GTP-binding protein A-like [K16185]
  RagC-D (126835672): Ras-related GTP-binding protein C/D [K16186]
  126846593: ragulator complex protein LAMTOR5 [K16344]
  126841971: ragulator complex protein LAMTOR1 [K20397]
  Lamtor2 (126840844): ragulator complex protein LAMTOR2 [K20398]
  Lamtor4 (126834133): ragulator complex protein LAMTOR4 [K20399]
  Tti1 (126843468): TELO2-interacting protein 1 homolog [K20403]
  Iml1 (126846561): GATOR complex protein Iml1 isoform X1 [K20404]
  Nprl2 (126841867): GATOR complex protein NPRL2 [K20405]
  Nprl3 (126846520): GATOR complex protein NPRL3 [K20406]
  mio (126833206): GATOR complex protein MIOS isoform X1 [K20407]
  Wdr24 (126837920): GATOR complex protein WDR24 [K20408]
  Wdr59 (126847562): GATOR complex protein WDR59 [K20409]

The pathway described above: mTOR signaling pathway - Adelges cooleyi (spruce gall adelgid)
KEGG pathway acoo04150
Class: Environmental Information Processing > Signal transduction

The mammalian (mechanistic) target of rapamycin (mTOR) is a highly conserved serine/threonine protein kinase, which exists in two complexes termed mTOR complex 1 (mTORC1) and 2 (mTORC2). mTORC1 contains mTOR, Raptor, PRAS40, Deptor, mLST8, Tel2 and Tti1. mTORC1 is activated by the presence of growth factors, amino acids, energy status, stress and oxygen levels to regulate several biological processes, including lipid metabolism, autophagy, protein synthesis and ribosome biogenesis. On the other hand, mTORC2, which consists of mTOR, mSin1, Rictor, Protor, Deptor, mLST8, Tel2 and Tti1, responds to growth factors and controls cytoskeletal organization, metabolism and survival.
